EMBL GEMs Clostridiisalibacter paucivorans DSM 22131: genome-scale metabolic model of Clostridiisalibacter paucivorans DSM 22131
Built automatically with CarveMe from the RefSeq genome (Machado et al. 2018, PMID 30192979).

The model has 1280 reactions, 955 metabolites and 606 genes. Metabolites by compartment: cytosol 683, periplasm 144, extracellular space 128.
The model file names no subsystems; reactions are grouped by the subsystem or pathway that their identifiers have in BiGG, VMH, KEGG or MetaCyc, so a group may be only a fragment of its pathway.

Subsystems (reactions, genes):
- Exchange and demand reactions: 130, 0
- Cell Envelope Biosynthesis: 119, 37
- Glycerophospholipid metabolism: 101, 12
- Nucleotide Salvage Pathway: 92, 55
- Cofactor and Prosthetic Group Biosynthesis: 90, 61
- Transport, Inner Membrane: 87, 40
- Transport: 62, 69
- Alternate Carbon Metabolism: 61, 58
- Transport, Outer Membrane Porin: 58, 3
- Membrane Lipid Metabolism: 46, 22
- Transport, extracellular: 29, 24
- Purine and Pyrimidine Biosynthesis: 22, 22
- Inorganic Ion Transport and Metabolism: 22, 11
- Reactions with no subsystem: 20, 18
- Arginine and proline metabolism: 19, 12
- Tyrosine, Tryptophan, and Phenylalanine Metabolism: 17, 23
- Histidine metabolism: 14, 15
- Threonine and Lysine Metabolism: 14, 19
- Glycolysis / Gluconeogenesis: 14, 23
- Methionine Metabolism: 13, 10
- Transport, Outer Membrane: 9, 2
- Pyruvate metabolism: 9, 13
- Valine, leucine, and isoleucine metabolism: 9, 4
- Amino acids and related molecules: 9, 7
- Cysteine Metabolism: 9, 7
- Pentose phosphate pathway: 9, 10
- Membrane Metabolism: 9, 0
- Glycine and Serine Metabolism: 8, 13
- Folate Metabolism: 8, 9
- Energy Metabolism: 7, 10
- Central Metabolism: 7, 14
- Citric Acid Cycle: 6, 5
- Vitamins and Cofactor Biosynthesis: 6, 4
- NAD Metabolism: 6, 5
- Nucleotides and nucleic acids: 5, 2
- Aromatic Compounds Degradation, B Ketoadipate pathway: 5, 2
- Lipids: 5, 2
- Alanine and Aspartate Metabolism: 5, 7
- Oxidative Phosphorylation: 5, 5
- Pyrimidine metabolism: 5, 5
- Butanoate metabolism: 4, 6
- Murein Biosynthesis: 4, 3
- Nucleotide Metabolism: 4, 4
- Murein Recycling: 4, 8
- Amino Acid Metabolism: 4, 3
- Galactose metabolism: 4, 0
- Glutamate metabolism: 4, 3
- Anaplerotic Reactions: 4, 3
- Fatty Acid Degradation: 3, 4
- Riboflavin metabolism: 3, 4
- Lysine biosynthesis: 3, 2
- TCA cycle: 3, 3
- Aromatic Compound degradation: 3, 1
- Valine, leucine and isoleucine degradation: 3, 2
- Fatty acid activation: 3, 2
- Fatty Acid Metabolism: 3, 0
- Glyoxylate and dicarboxylate metabolism: 3, 2
- Thiamine metabolism: 2, 1
- Glycerolipid metabolism: 2, 2
- Tryptophan metabolism: 2, 5
- Fructose and mannose metabolism: 2, 3
- Methylglyoxal Metabolism: 2, 3
- Nitrite metabolism: 2, 3
- Sulfur metabolism: 2, 0
- Nitrogen metabolism: 2, 1
- Biomass and maintenance functions: 2, 4
- Glycine, serine, alanine, and threonine metabolism: 2, 1
- Benzoate degradation: 1, 2
- Carbohydrate Metabolism: 1, 0
- Alternate Carbon, Butanediol Metabolism: 1, 4
- Nucleotides: 1, 1
- Cellulose Metabolism: 1, 1
- Other Amino Acid Metabolism: 1, 1
- Secondary transporters: 1, 1
- Fatty acid synthesis: 1, 0
- Carbohydrates and related molecules: 1, 0
- Glycine, serine and threonine metabolism: 1, 4
- One carbon pool by folate: 1, 1
- Calvin cycle/Pentose phosphate pathway: 1, 0
- Tyrosine metabolism: 1, 1
- Terpenoid backbone biosynthesis: 1, 1
- Citrate cycle (TCA cycle): 1, 1
- Channel-type facilitator: 1, 4
- Photosynthesis: 1, 1
- 1 2 Propanediol Catabolism: 1, 1
- Wood Ljungadhl Pathway: 1, 0
- Nicotinate and nicotinamide metabolism: 1, 1
- Purine metabolism: 1, 1
- Nitrate Reduction Pathway: 1, 3
- Folate biosynthesis: 1, 0
- Propanoate metabolism: 1, 2
- Vitamin B6 metabolism: 1, 0
- Raffinose Metabolism: 1, 1
- SUCC transport: 1, 1
- Cofactor and Prosthetic Group Metabolism: 1, 2
- ATP-driven transport: 1, 5
- Aminosugar metabolism: 1, 1

Biomass reaction Biomass reaction: 0.000215957 10-Formyltetrahydrofolate + 0.497466 L-Alanine + 0.000215957 S-Adenosyl-L-methionine + 0.286451 L-Arginine + 0.233442 L-Asparagine + 0.233442 L-Aspartate + 52.4155 ATP + 0.00504062 Calcium + 0.00504062 Chloride + 0.000557809 Coenzyme A + 9.68419e-05 Co2+ + 0.129292 CTP + 0.000686609 Cu2+ + 0.0886878 L-Cysteine + 0.0253397 DATP + 0.0261638 DCTP + 0.0261638 DGTP + 0.0253397 DTTP + 0.000215957 Flavin adenine dinucleotide oxidized + 0.00650293 Fe2+ + 0.00756142 Fe3+ + 0.254849 L-Glutamine + 0.254849 L-Glutamate + 0.59329 Glycine + 0.208303 GTP + 47.0666 H2O + 0.0917461 L-Histidine + 0.281354 L-Isoleucine + 0.189029 Potassium + 0.436303 L-Leucine + 0.332324 L-Lysine + 0.148832 L-Methionine + 0.00840103 Magnesium + 0.000215957 5,10-Methylenetetrahydrofolate + 0.000669178 Mn2+ + 9.68419e-05 Menaquinol 8 + 0.00177318 Nicotinamide adenine dinucleotide + 0.000432883 Nicotinamide adenine dinucleotide phosphate + 0.179414 L-Phenylalanine + 0.214074 L-Proline + 0.000215957 Pyridoxal 5'-phosphate + 0.000215957 Riboflavin + 0.208977 L-Serine + 0.004201 Sulfate + 0.000215957 5,6,7,8-Tetrahydrofolate + 0.000215957 Thiamine diphosphate + 0.245675 L-Threonine + 0.0550478 L-Tryptophan + 0.133541 L-Tyrosine + 0.0968419 Undecaprenyl-diphospho-N-acetylmuramoyl-(N-acetylglucosamine)-L-ala-D-glu-meso-2,6-diaminopimeloyl-D-ala-D-ala + 0.139553 UTP + 0.409798 L-Valine + 0.000330231 Zinc => 52.2462 ADP + 52.2462 H+ + 52.242 Phosphate + 0.749462 Diphosphate